Pentose and glucuronate interconversion in Lactiplantibacillus mudanjiangensis

Class: Carbohydrate metabolism. Proteins placed by automatic annotation (unreviewed entries).

Member: mannonate dehydratase (EC 4.2.1.8). Genes: uxuA (MUDAN_MDHGFNIF_00330, A0A660E2D6)
  D-mannonate = 2-dehydro-3-deoxy-D-gluconate + H2O [RHEA:20097]
Member: glucuronate isomerase (EC 5.3.1.12). Genes: uxaC (MUDAN_MDHGFNIF_00328, A0A660E288)
  aldehydo-D-galacturonate = keto-D-tagaturonate [RHEA:27702]
  D-glucuronate = D-fructuronate [RHEA:13049]
